30076.t000138 targets
Ricinus communis, PlantRegMap

Method: promoter motif matches that lie in conserved elements or pass the FunTFBS conservation filter

Targets with a motif in a conserved element (28):
29814.t000025, 30138.t000098, 30174.t000053, 29761.t000016, 29308.t000005, 29822.t000005, 29842.t000201, 29914.t000006, 29889.t000134, 29844.t000098, 28629.t000010, 30198.t000036, 30128.t000514, 29932.t000010, 27504.t000029, 29579.t000006, 29477.t000001, 29991.t000027, 29864.t000072, 28830.t000011, 29848.t000022, 29914.t000007, 29908.t000057, 30147.t000277, 30202.t000017,
30170.t000666, 27996.t000008, 28629.t000011
